L-histidine biosynthesis in Rhizobium freirei PRF 81

Class: Amino-acid biosynthesis. Proteins placed by automatic annotation (unreviewed entries).

Sub-pathway: L-histidine from 5-phospho-alpha-D-ribose 1-diphosphate
Step 1 of 9: ATP phosphoribosyltransferase (EC 2.4.2.17). Genes: hisG (RHSP_03372, N6V512)
  1-(5-phospho-beta-D-ribosyl)-ATP + diphosphate = 5-phospho-alpha-D-ribose 1-diphosphate + ATP [RHEA:18473]
Step 2 of 9: phosphoribosyl-ATP diphosphatase (EC 3.6.1.31). Genes: hisE (RHSP_21668, N6U1U2)
  1-(5-phospho-beta-D-ribosyl)-ATP + H2O = 1-(5-phospho-beta-D-ribosyl)-5'-AMP + diphosphate + H(+) [RHEA:22828]
Step 4 of 9: 1-(5-phosphoribosyl)-5-[(5-phosphoribosylamino)methylideneamino]imidazole-4-carboxamide isomerase (EC 5.3.1.16). Genes: hisA (RHSP_21673, N6URL4)
  1-(5-phospho-beta-D-ribosyl)-5-[(5-phospho-beta-D-ribosylamino)methylideneamino]imidazole-4-carboxamide = 5-[(5-phospho-1-deoxy-D-ribulos-1-ylimino)methylamino]-1-(5-phospho-beta-D-ribosyl)imidazole-4-carboxamide [RHEA:15469]
Step 5 of 9: imidazole glycerol-phosphate synthase (EC 4.3.2.10). Genes: hisF (RHSP_21670, N6TV60)
  5-[(5-phospho-1-deoxy-D-ribulos-1-ylimino)methylamino]-1-(5-phospho-beta-D-ribosyl)imidazole-4-carboxamide + L-glutamine = D-erythro-1-(imidazol-4-yl)glycerol 3-phosphate + 5-amino-1-(5-phospho-beta-D-ribosyl)imidazole-4-carboxamide + L-glutamate + H(+) [RHEA:24793]
Step 5 of 9: imidazole glycerol-phosphate synthase (EC 4.3.2.10); glutaminase (EC 3.5.1.2). Genes: hisH (RHSP_21679, N6UU89)
  5-[(5-phospho-1-deoxy-D-ribulos-1-ylimino)methylamino]-1-(5-phospho-beta-D-ribosyl)imidazole-4-carboxamide + L-glutamine = D-erythro-1-(imidazol-4-yl)glycerol 3-phosphate + 5-amino-1-(5-phospho-beta-D-ribosyl)imidazole-4-carboxamide + L-glutamate + H(+) [RHEA:24793]
  L-glutamine + H2O = L-glutamate + NH4(+) [RHEA:15889]
Step 6 of 9: imidazoleglycerol-phosphate dehydratase (EC 4.2.1.19). Genes: hisB (RHSP_21692, N6U1U6)
  D-erythro-1-(imidazol-4-yl)glycerol 3-phosphate = 3-(imidazol-4-yl)-2-oxopropyl phosphate + H2O [RHEA:11040]
Step 7 of 9: histidinol-phosphate transaminase (EC 2.6.1.9). Genes: hisC (RHSP_08237, N6V125), hisC (RHSP_32334, N6V535), hisC (RHSP_61087, N6V6Q3)
  L-histidinol phosphate + 2-oxoglutarate = 3-(imidazol-4-yl)-2-oxopropyl phosphate + L-glutamate [RHEA:23744]
Step 8 of 9: histidinol-phosphatase (EC 3.1.3.15). Genes: RHSP_27538 (N6V8R2)
  L-histidinol phosphate + H2O = L-histidinol + phosphate [RHEA:14465]

Not placed at a step:
Other members. Genes: hisZ (RHSP_03381, N6U8N4)
